Organism: Cereibacter sphaeroides KD131 KCTC 12085, genome GCF_000021005.1 (Alphaproteobacteria); 6 of 8 orthologous groups of one pathway present.

- Zwf, Glucose-6-phosphate dehydrogenase (COG0364; EC 1.1.1.49): RSKD131_RS05085 (WP_009562257.1, 483 aa)
  D-glucose 6-phosphate + NADP(+) = 6-phospho-D-glucono-1,5-lactone + NADPH + H(+)
- Pgl, 6-phosphogluconolactonase (COG0363; EC 3.1.1.31): RSKD131_RS05090 (WP_015920488.1, 223 aa)
  6-phospho-D-glucono-1,5-lactone + H2O = 6-phospho-D-gluconate + H(+)
- Rpe, Ribulose-5-phosphate 3-epimerase (COG0036; EC 5.1.3.1): RSKD131_RS05270 (WP_009562214.1, 236 aa)
  D-ribulose 5-phosphate = D-xylulose 5-phosphate
- RpiA, Ribose 5-phosphate isomerase A (COG0120; EC 5.3.1.6): RSKD131_RS08160 (WP_015920904.1, 262 aa)
  aldehydo-D-ribose 5-phosphate = D-ribulose 5-phosphate
- TktA, Transketolase (COG0021; EC 2.2.1.1): RSKD131_RS06145 (WP_015920635.1, 672 aa), RSKD131_RS16745 (WP_012641021.1, 657 aa)
  D-sedoheptulose 7-phosphate + D-glyceraldehyde 3-phosphate = aldehydo-D-ribose 5-phosphate + D-xylulose 5-phosphate
- TalB, Transaldolase (COG0176; EC 2.2.1.2): RSKD131_RS09175 (WP_002720727.1, 219 aa)
  D-sedoheptulose 7-phosphate + D-glyceraldehyde 3-phosphate = D-erythrose 4-phosphate + beta-D-fructose 6-phosphate
Not found in this genome: Gnd (COG0362), RpiB (COG0698)

Pathway or system: Pentose phosphate pathway.
